Acetaminophen in analgesia and antipyresis
Organism: Mus musculus. WikiPathways WP5444.
This pathway was inferred from Homo sapiens pathway WP5444.gpml (WP5444_r140853) with a 100.0% conversion rate.
Classified as: neuron; GABAergic neuron; serotonergic neuron; paracetamol drug pathway; drug pathway; paracetamol response pathway

Plausible mechanisms of action for the pain-relieving and fever-reducing effects of acetaminophen, also known as paracetemol, Tylenol, or panadol.  This is based on Figure 2 of https://doi.org/10.1111/1440-1681.13392.

How the pathway is wired (the order is not curated; it follows the arrows of the diagram):
1. Acetaminophen leads to (1,4-benzoquinone, NAPQI)
2. Acetaminophen leads to Faah
3. Acetaminophen inhibits Ptgs1
4. Acetaminophen inhibits Ptgs2 (dashed line)
5. Faah leads to AM404
6. AM404 stimulates (Trpv1, Cacna1h)
7. AM404 inhibits Endocannabinoid reuptake
8. AM404 stimulates CB1
9. (Trpv1, Cacna1h) leads to Analgesia
10. Ptgs1 leads to Antipyresis
11. Ptgs2 leads to Antipyresis
12. Ptgs2 leads to Endocannabinoid degradation
13. Endocannabinoid degradation leads to Endocannabinoid concentration (anandimade and 2-AG)
14. Endocannabinoid concentration (anandimade and 2-AG) leads to CB1
15. 1,4-benzoquinone leads to Kcnq2
16. 1,4-benzoquinone leads to Kcnq3
17. 1,4-benzoquinone leads to Trpa1
18. Kcnq2 leads to Hyperpolarization
19. Hyperpolarization inhibits Blood pressure (dashed line)
20. Hyperpolarization leads to Anticonvulsant effect (dashed line)
21. Hyperpolarization leads to Analgesia
22. Kcnq3 leads to Hyperpolarization
23. Trpa1 leads to Analgesia
24. Trpa1 leads to Antipyresis

Members (9): Htr1a, Ptgs1, Ptgs2, Faah, Trpv1, Cacna1h, Trpa1, Kcnq2, Kcnq3

Compounds: GABA (ChEBI 16865), Acetaminophen (ChEBI 46195), AM404 (Wikidata Q4652517), CB1 (ChEBI 73416), 1,4-benzoquinone (ChEBI 16509), NAPQI (ChEBI 29132)

Diagram labels: Legend; Increase; Decrease; Liver; Rostral ventromedial medulla (RVM); Periaqueductal gray (PAG); Spinal cord; Descending serotonergic fibers; GABAergic neuron; Serotonergic neuron; Central nervous system (CNS); Peripheral nervous system (PNS)
Notes on components:
- Htr1a: "HT-5" per main source; specified as "5-HT1A" (officially HTR1A) in PMID 15777873 cited in main source.
- Ptgs1: "COX1" per source
- 1,4-benzoquinone: "p-BQ, benzoquinone" per source (DOI: 10.1111/1440-1681.13392)
- Ptgs2: "COX2" per source
- Cacna1h: "T-type cav 3.2" per source (DOI: 10.1111/1440-1681.13392)
- Kcnq2: "Kv7.2" per source (DOI: 10.1111/1440-1681.13392)
- Kcnq3: "Kv7.3" per source (DOI: 10.1111/1440-1681.13392)
- NAPQI: "p-BQ, benzoquinone" per source (DOI: 10.1111/1440-1681.13392)
Literature for components:
- Htr1a: PMID 15777873
References:
- Przybyla GW et al. (2021) Paracetamol - An old drug with new mechanisms of action. .
- Bonnefont J et al. (2005) Spinal 5-HT1A receptors differentially influence nociceptive processing according to the nature of the noxious stimulus in rats: effect of WAY-100635 on the antinociceptive activities of paracetamol, venlafaxine and 5-HT. Pain. PMID 15777873